Vancomycin resistance - Chryseobacterium gleum
KEGG pathway cgle01502
Organism: Chryseobacterium gleum (Prokaryotes > Bacteria > Bacteroidota > Chryseobacterium)
The steps and any description are KEGG's general ones. This genome's genes are matched to them by orthology.
Class: Human Diseases > Drug resistance: antimicrobial

[Genes]
* ddl (NCTC11432_04035): D-alanine--D-alanine ligase [K01921; EC 6.3.2.4]
* alr (NCTC11432_03310): Alanine racemase [K01798; EC 5.1.1.1, 6.3.2.10]
* murF (NCTC11432_01928): UDP-N-acetylmuramoyl-tripeptide--D-alanyl-D-alanine ligase [K01929; EC 6.3.2.10]
* mraY (NCTC11432_03211): Phospho-N-acetylmuramoyl-pentapeptide-transferase [K01000; EC 2.7.8.13]
* murG (NCTC11432_03214): UDP-N-acetylglucosamine--N-acetylmuramyl-(pentapeptide) pyrophosphoryl-undecaprenol N-acetylglucosamine transferase [K02563; EC 2.4.1.227]
